Acetyl-CoA biosynthesis in Nitrobacter vulgaris

Class: Metabolic intermediate biosynthesis. Proteins placed by automatic annotation (unreviewed entries).

Sub-pathway: acetyl-CoA from acetate
Step 1 of 2: acetate kinase (EC 2.7.2.1). Genes: ackA (B2M20_16515, A0A1V4HVX4), ackA (B2M20_07800, A0A1V4I0D5)
  acetate + ATP = acetyl phosphate + ADP [RHEA:11352]
